Cytoskeleton organisation > microtubular network > microtubule dynamics > cortical microtubule organisation > regulatory protein (CORD)
Oryza sativa ssp. indica, MapMan bin assignment (PLAZA 5.0)

Identifier: 20.1.5.4.2
Parent bin: Cytoskeleton organisation > microtubular network > microtubule dynamics > cortical microtubule organisation

Genes assigned to this bin (5):
OsR498G0816554000.01, OsR498G0917801000.01, OsR498G1119333800.01, OsR498G1220829700.01, OsR498G0305335900.01
